# Glycine, serine and threonine metabolism - Megalodesulfovibrio gigas
KEGG pathway dgg00260
Organism: Megalodesulfovibrio gigas (Prokaryotes > Bacteria > Thermodesulfobacteriota > Megalodesulfovibrio)
Derived from the reference map by orthology, which does not show that the pathway is active here.
Class: Metabolism > Amino acid metabolism

## Glycine cleavage system (module M00621, complete in this genome)
1. Glycine + Lipoylprotein <=> [Protein]-S8-aminomethyldihydrolipoyllysine + CO2 (R03425, EC 1.4.4.2). Catalysed by glycine cleavage system P protein (glycine dehydrogenase) subunit 1: DGI_1977; glycine cleavage system P protein (glycine dehydrogenase) subunit 2: DGI_1976.
2. [Protein]-S8-aminomethyldihydrolipoyllysine + Tetrahydrofolate <=> Dihydrolipoylprotein + 5,10-Methylenetetrahydrofolate + Ammonia (R04125, EC 2.1.2.10). Catalysed by glycine cleavage system T protein (aminomethyltransferase): gcvT (DGI_2296).
3. Dihydrolipoylprotein => Lipoylprotein. Dihydrolipoylprotein + NAD+ <=> Lipoylprotein + NADH + H+ (R03815, EC 1.8.1.4). Catalysed by dihydrolipoyl dehydrogenase: DGI_1688.
4. From the substrate of step 2: Glycine + Tetrahydrofolate => Ammonia + 5,10-Methylenetetrahydrofolate. Glycine + Tetrahydrofolate + NAD+ <=> 5,10-Methylenetetrahydrofolate + Ammonia + CO2 + NADH + H+ (R01221, EC 1.4.1.27). Catalysed by glycine cleavage system P protein (glycine dehydrogenase) subunit 1: DGI_1977; glycine cleavage system P protein (glycine dehydrogenase) subunit 2: DGI_1976; dihydrolipoyl dehydrogenase: DGI_1688; glycine cleavage system T protein (aminomethyltransferase): gcvT; glycine cleavage system H protein: DGI_1978.

## Threonine biosynthesis, aspartate => homoserine => threonine (module M00018, partly present)
1. L-Aspartate => 4-Phospho-L-aspartate. ATP + L-Aspartate <=> ADP + 4-Phospho-L-aspartate (R00480, EC 2.7.2.4). Catalysed by aspartate kinase: DGI_2502.
2. 4-Phospho-L-aspartate => L-Aspartate 4-semialdehyde. L-Aspartate 4-semialdehyde + Orthophosphate + NADP+ <=> 4-Phospho-L-aspartate + NADPH + H+ (R02291, EC 1.2.1.11). Catalysed by aspartate-semialdehyde dehydrogenase: DGI_0412.
3. L-Aspartate 4-semialdehyde <=> L-Homoserine. L-Homoserine + NAD+ <=> L-Aspartate 4-semialdehyde + NADH + H+ (R01773, EC 1.1.1.3). Catalysed by homoserine dehydrogenase: DGI_2696. Alternatively: L-Homoserine + NADP+ <=> L-Aspartate 4-semialdehyde + NADPH + H+ (R01775, EC 1.1.1.3). Catalysed by homoserine dehydrogenase: DGI_2696.
4. L-Homoserine => O-Phospho-L-homoserine. Reaction R01771. No gene is listed for this step.
5. O-Phospho-L-homoserine => L-Threonine. O-Phospho-L-homoserine + H2O <=> L-Threonine + Orthophosphate (R01466, EC 4.2.3.1). Catalysed by threonine synthase: DGI_3161.

## Further reactions
Glycine <=> L-Serine. 5,10-Methylenetetrahydrofolate + Glycine + H2O <=> Tetrahydrofolate + L-Serine (R00945, EC 2.1.2.1). Catalysed by glycine hydroxymethyltransferase: DGI_1912.
L-Serine => Pyruvate. L-Serine <=> Pyruvate + Ammonia (R00220, EC 4.3.1.17). Catalysed by L-serine dehydratase: DGI_2887.
O-Phospho-L-serine => L-Serine. O-Phospho-L-serine + H2O <=> L-Serine + Orthophosphate (R00582, EC 3.1.3.3). Catalysed by phosphoserine phosphatase: DGI_0146.
L-Threonine <=> Glycine. L-Threonine <=> Glycine + Acetaldehyde (R00751, EC 4.1.2.48). Catalysed by threonine aldolase: ltaE (DGI_3296).
Glycine <=> L-Allothreonine. L-Allothreonine <=> Glycine + Acetaldehyde (R06171, EC 4.1.2.48). Catalysed by threonine aldolase: ltaE.
L-Serine => Phosphatidylserine. CDP-diacylglycerol + L-Serine <=> CMP + Phosphatidylserine (R01800, EC 2.7.8.8). Catalysed by CDP-diacylglycerol---serine O-phosphatidyltransferase: DGI_3183.
L-Serine => L-Tryptophan. L-Serine + Indoleglycerol phosphate <=> L-Tryptophan + D-Glyceraldehyde 3-phosphate + H2O (R02722, EC 4.2.1.20). Catalysed by tryptophan synthase alpha chain: DGI_0603; tryptophan synthase beta chain: DGI_0602.
D-Glycerate => 2-Phospho-D-glycerate. D-Glycerate + ATP <=> 2-Phospho-D-glycerate + ADP (R08572, EC 2.7.1.165). Catalysed by glycerate 2-kinase: DGI_2431.
2-Phospho-D-glycerate <=> 3-Phospho-D-glycerate (R01518, EC 5.4.2.11, 5.4.2.12). Catalysed by 2,3-bisphosphoglycerate-dependent phosphoglycerate mutase: gpmA (DGI_1753); 2,3-bisphosphoglycerate-independent phosphoglycerate mutase: gpmB (DGI_3489); 2,3-bisphosphoglycerate-independent phosphoglycerate mutase: DGI_2697.

## Modules complete in this genome
Glycine cleavage system (M00621)
